# Acute myeloid leukemia - Pongo pygmaeus (Bornean orangutan)
KEGG pathway ppyg05221
Organism: Pongo pygmaeus (Bornean orangutan) (Eukaryotes > Animals > Mammals > Primates)
Genes are placed on KEGG's reference pathway by orthology. The organism may not use every step.
Class: Human Diseases > Cancer: specific types

[Interactions and regulation (reference wiring, genes placed by orthology)]
KIT activates PIK3CD group (PIK3CD, PIK3CB, PIK3CA, PIK3R2, PIK3R1, PIK3R3), GRB2 and STAT3/STAT5B/129017271 [STAT5A].
GRB2 activates SOS2/SOS1.
SOS2/SOS1 activates HRAS/KRAS/NRAS.
HRAS/KRAS/NRAS activates PIK3CD group and BRAF/RAF1/ARAF.
PIK3CD group is linked to AKT1/AKT2/AKT3 via Phosphatidylinositol-3,4,5-trisphosphate.
AKT1/AKT2/AKT3 activates CHUK/IKBKB/IKBKG and MTOR by phosphorylation.
AKT1/AKT2/AKT3 inhibits BAD by phosphorylation.
CHUK/IKBKB/IKBKG acts indirectly on NFKB1/RELA.
MTOR activates RPS6KB2 group (RPS6KB2, RPS6KB1, 129016554 [RPS6KB], 129016567 [RPS6KB], 129016569 [RPS6KB], 129016996 [RPS6KB], 129017014 [RPS6KB]).
MTOR inhibits EIF4EBP1.
BRAF/RAF1/ARAF activates MAP2K1/MAP2K2 by phosphorylation.
MAP2K1/MAP2K2 activates MAPK3/MAPK1 by phosphorylation.
STAT3/STAT5B/129017271 [STAT5A] induces expression of PIM1 and PIM2.
FLT3 activates PIK3CD group, GRB2 and STAT3/STAT5B/129017271 [STAT5A].
FLT3 inhibits CEBPA and SPI1.
SPI1 has lost its interaction with CD14, ITGAM and FCGR1A.
CEBPA has lost its interaction with PER2.
NRAS activates PIK3CD group and BRAF/RAF1/ARAF.
KRAS activates PIK3CD group and BRAF/RAF1/ARAF.
RUNX1 has lost its interaction with CSF1R, MPO, CSF2 and IL3.
RUNX1/RUNX1T1 inhibits CEBPA and SPI1.
RUNX1/RUNX1T1 induces expression of JUP.
JUP induces expression of CCND1, MYC and PPARD.
JUP binds TCF7 group (TCF7, TCF7L1, TCF7L2, LEF1).
SPI1 has lost its interaction with CSF1R.
RARA/PML induces expression of CCNA1/CCNA2, JUP, RARA/ZBTB16 and MYC.
RARA/PML inhibits SPI1.
RARA/PML represses expression of CEBPE and BCL2A1.
RARA/ZBTB16 induces expression of CCNA1/CCNA2 and JUP.
RARA/ZBTB16 represses expression of DUSP6.

[Genes]
PIK3CD (129008277): (RefSeq) phosphatidylinositol 4,5-bisphosphate 3-kinase catalytic subunit delta isoform isoform X1 [K00922; EC 2.7.1.153]
PIK3CB (129033450): (RefSeq) phosphatidylinositol 4,5-bisphosphate 3-kinase catalytic subunit beta isoform isoform X1 [K00922; EC 2.7.1.153]
PIK3CA (129034089): (RefSeq) phosphatidylinositol 4,5-bisphosphate 3-kinase catalytic subunit alpha isoform [K00922; EC 2.7.1.153]
BAD (129008804): Bcl-2-antagonist of cell death [K02158]
BCL2A1 (129014705): hematopoietic Bcl-2-related protein A1 [K02162]
NFKB1 (129034831): nuclear factor NF-kappa-B p105 subunit [K02580]
TCF7 (129036888): transcription factor 7 [K02620]
PER2 (129031454): (RefSeq) period circadian protein homolog 2 [K02633]
PIK3R2 (129020276): phosphoinositide-3-kinase regulatory subunit alpha/beta/delta [K02649]
PIK3R1 (129036613): phosphoinositide-3-kinase regulatory subunit alpha/beta/delta [K02649]
PIK3R3 (129037454): phosphoinositide-3-kinase regulatory subunit alpha/beta/delta [K02649]
HRAS (129007179): GTPase HRas [K02833]
SOS2 (129012193): son of sevenless [K03099]
SOS1 (129030297): son of sevenless [K03099]
GRB2 (129016725): growth factor receptor-bound protein 2 [K04364]
BRAF (129041333): (RefSeq) serine/threonine-protein kinase B-raf isoform X4 [K04365; EC 2.7.11.1]
RAF1 (129032695): (RefSeq) RAF proto-oncogene serine/threonine-protein kinase isoform X1 [K04366; EC 2.7.11.1]
MAP2K1 (129014430): (RefSeq) dual specificity mitogen-activated protein kinase kinase 1 [K04368; EC 2.7.12.2]
MAP2K2 (129020439): (RefSeq) dual specificity mitogen-activated protein kinase kinase 2 [K04369; EC 2.7.12.2]
MAPK3 (129015849): (RefSeq) mitogen-activated protein kinase 3 [K04371; EC 2.7.11.24]
MAPK1 (129022833): (RefSeq) mitogen-activated protein kinase 1 [K04371; EC 2.7.11.24]
MYC (129042796): Myc proto-oncogene protein [K04377]
CD14 (129037285): monocyte differentiation antigen CD14 [K04391]
AKT1 (129012311): (RefSeq) RAC-alpha serine/threonine-protein kinase isoform X1 [K04456; EC 2.7.11.1]
AKT2 (129019700): (RefSeq) RAC-beta serine/threonine-protein kinase isoform X1 [K04456; EC 2.7.11.1]
AKT3 (129043915): (RefSeq) RAC-gamma serine/threonine-protein kinase isoform X1 [K04456; EC 2.7.11.1]
CHUK (129006790): (RefSeq) inhibitor of nuclear factor kappa-B kinase subunit alpha isoform X1 [K04467; EC 2.7.11.10]
TCF7L1 (129030261): transcription factor 7-like 1 [K04490]
TCF7L2 (129045299): transcription factor 7-like 2 [K04491]
LEF1 (129035173): lymphoid enhancer-binding factor 1 [K04492]
CCND1 (129008462): G1/S-specific cyclin-D1 [K04503]
PPARD (129038095): peroxisome proliferator-activated receptor delta [K04504]
RPS6KB2 (129007480): (RefSeq) ribosomal protein S6 kinase beta-2 isoform X2 [K04688; EC 2.7.11.1]
129016554: ribosomal protein S6 kinase beta-1-like isoform X1 [K04688; EC 2.7.11.1]
129016567: ribosomal protein S6 kinase beta-1-like isoform X1 [K04688; EC 2.7.11.1]
129016569: ribosomal protein S6 kinase beta-1-like isoform X1 [K04688; EC 2.7.11.1]
129016996: ribosomal protein S6 kinase beta-1-like [K04688; EC 2.7.11.1]
129017014: ribosomal protein S6 kinase beta-1-like isoform X2 [K04688; EC 2.7.11.1]
RPS6KB1 (129017077): (RefSeq) ribosomal protein S6 kinase beta-1 isoform X1 [K04688; EC 2.7.11.1]
STAT3 (129017274): signal transducer and activator of transcription 3 [K04692]
PIM1 (129038911): (RefSeq) serine/threonine-protein kinase pim-1 [K04702; EC 2.7.11.1]
RELA (129008417): transcription factor p65 [K04735]
IL3 (129037390): (RefSeq) interleukin-3 [K04736]
CSF1R (129036499): (RefSeq) macrophage colony-stimulating factor 1 receptor [K05090; EC 2.7.10.1]
KIT (129035431): (RefSeq) mast/stem cell growth factor receptor Kit isoform X1 [K05091; EC 2.7.10.1]
FLT3 (129011489): (RefSeq) receptor-type tyrosine-protein kinase FLT3 isoform X1 [K05092; EC 2.7.10.1]
CSF2 (129037392): (RefSeq) granulocyte-macrophage colony-stimulating factor [K05427]
ITGAM (129015874): integrin alpha M [K06461]
FCGR1A (129028589): high affinity immunoglobulin gamma Fc receptor I [K06498]
CCNA1 (129011458): (RefSeq) cyclin-A1 isoform X1 [K06627]
CCNA2 (129034946): (RefSeq) cyclin-A2 isoform X2 [K06627]
MTOR (129008000): (RefSeq) serine/threonine-protein kinase mTOR [K07203; EC 2.7.11.1]
EIF4EBP1 (129042495): eukaryotic translation initiation factor 4E binding protein 1 [K07205]
IKBKB (129043119): (RefSeq) inhibitor of nuclear factor kappa-B kinase subunit beta isoform X2 [K07209; EC 2.7.11.10]
IKBKG (129023798): inhibitor of nuclear factor kappa-B kinase subunit gamma [K07210]
KRAS (129009714): GTPase KRas [K07827]
NRAS (129019833): GTPase NRas [K07828]
RUNX1 (129022570): runt-related transcription factor 1 [K08367]
RARA (129017382): retinoic acid receptor alpha [K08527]
PIM2 (129024431): (RefSeq) serine/threonine-protein kinase pim-2 [K08806; EC 2.7.11.1]
ARAF (129024440): (RefSeq) serine/threonine-protein kinase A-Raf isoform X2 [K08845; EC 2.7.11.1]
CEBPA (129020415): CCAAT/enhancer binding protein (C/EBP), alpha [K09055]
SPI1 (129008014): transcription factor PU.1 [K09438]
CEBPE (129012805): CCAAT/enhancer binding protein (C/EBP), epsilon [K10051]
RUNX1T1 (129042515): CBFA2/RNUX1 translocation partner 1 [K10053]
PML (129013825): E3 SUMO-protein ligase PML [K10054; EC 2.3.2.-]
ZBTB16 (129008954): zinc finger and BTB domain-containing protein 16 [K10055]
JUP (129017240): junction plakoglobin [K10056]
MPO (129017404): (RefSeq) myeloperoxidase [K10789; EC 1.11.2.2]
129017271: signal transducer and activator of transcription 5A [K11223]
STAT5B (129017272): signal transducer and activator of transcription 5B [K11224]
DUSP6 (129010472): (RefSeq) dual specificity protein phosphatase 6 [K21946; EC 3.1.3.16, 3.1.3.48]
